A KEGG organism pathway
Organism: Bradyrhizobium brasilense CB627 (Prokaryotes > Bacteria > Alphaproteobacteria > Bradyrhizobium)
Projected from a reference pathway through KEGG orthologs, so not all of it need apply to this organism.

Reaction sequence 1
(1) beta-D-Glucose 6-phosphate => D-Glucono-1,5-lactone 6-phosphate. beta-D-Glucose 6-phosphate + NADP+ <=> D-Glucono-1,5-lactone 6-phosphate + NADPH + H+ (R02736, EC 1.1.1.363, 1.1.1.49). Catalysed by glucose-6-phosphate 1-dehydrogenase: zwf (QA636_12505). Alternatively: beta-D-Glucose 6-phosphate + NAD+ <=> D-Glucono-1,5-lactone 6-phosphate + NADH + H+ (R10907, EC 1.1.1.363). Catalysed by glucose-6-phosphate 1-dehydrogenase: zwf.
(2) D-Glucono-1,5-lactone 6-phosphate => 6-Phospho-D-gluconate. D-Glucono-1,5-lactone 6-phosphate + H2O <=> 6-Phospho-D-gluconate (R02035, EC 3.1.1.31). Catalysed by 6-phosphogluconolactonase: pgl (QA636_12500).
(3) 6-Phospho-D-gluconate => D-Ribulose 5-phosphate. 6-Phospho-D-gluconate + NADP+ <=> D-Ribulose 5-phosphate + CO2 + NADPH + H+ (R01528, EC 1.1.1.44). Catalysed by 6-phosphogluconate dehydrogenase: gnd (QA636_12510). Alternatively: 6-Phospho-D-gluconate + NAD+ <=> D-Ribulose 5-phosphate + CO2 + NADH + H+ (R10221, EC 1.1.1.343). Catalysed by 6-phosphogluconate dehydrogenase: gnd.
(4) D-Ribulose 5-phosphate <=> D-Xylulose 5-phosphate (R01529, EC 5.1.3.1). Catalysed by ribulose-phosphate 3-epimerase: rpe (QA636_17635).
(5) From the product of step 3: D-Ribulose 5-phosphate <=> D-Ribose 5-phosphate. D-Ribose 5-phosphate <=> D-Ribulose 5-phosphate (R01056, EC 5.3.1.6). Catalysed by ribose 5-phosphate isomerase A: rpiA (QA636_26850).
(6) D-Ribose 5-phosphate + D-Xylulose 5-phosphate <=> Sedoheptulose 7-phosphate + D-Glyceraldehyde 3-phosphate. Sedoheptulose 7-phosphate + D-Glyceraldehyde 3-phosphate <=> D-Ribose 5-phosphate + D-Xylulose 5-phosphate (R01641, EC 2.2.1.1). Catalysed by transketolase: tkt (QA636_29135), tkt (QA636_38450).
(7) Sedoheptulose 7-phosphate + D-Glyceraldehyde 3-phosphate <=> D-Erythrose 4-phosphate + D-Fructose 6-phosphate (R08575, EC 2.2.1.2). Catalysed by transaldolase / glucose-6-phosphate isomerase: QA636_12515.
(8) D-Erythrose 4-phosphate + D-Xylulose 5-phosphate <=> D-Fructose 6-phosphate + D-Glyceraldehyde 3-phosphate. D-Fructose 6-phosphate + D-Glyceraldehyde 3-phosphate <=> D-Erythrose 4-phosphate + D-Xylulose 5-phosphate (R01067, EC 2.2.1.1). Catalysed by transketolase: tkt.
(9) D-Fructose 6-phosphate <=> alpha-D-Glucose 6-phosphate. alpha-D-Glucose 6-phosphate <=> D-Fructose 6-phosphate (R13199, EC 5.3.1.9). Catalysed by transaldolase / glucose-6-phosphate isomerase: QA636_12515.
(10) alpha-D-Glucose 6-phosphate <=> beta-D-Glucose 6-phosphate (R02739, EC 5.3.1.9). Catalysed by transaldolase / glucose-6-phosphate isomerase: QA636_12515.

Reaction sequence 2 (genes listed for only part of it)
(1) D-Ribulose 5-phosphate + Formaldehyde <=> D-arabino-Hex-3-ulose 6-phosphate. Reaction R05338. No gene is listed for this step.
(2) D-arabino-Hex-3-ulose 6-phosphate <=> D-Fructose 6-phosphate. Reaction R05339. No gene is listed for this step.
(3) D-Fructose 6-phosphate => D-Fructose 1,6-bisphosphate. ATP + D-Fructose 6-phosphate <=> ADP + D-Fructose 1,6-bisphosphate (R00756, EC 2.7.1.11). Catalysed by ATP-dependent phosphofructokinase / diphosphate-dependent phosphofructokinase: QA636_31915.
(4) D-Fructose 1,6-bisphosphate <=> D-Glyceraldehyde 3-phosphate. D-Fructose 1,6-bisphosphate <=> Glycerone phosphate + D-Glyceraldehyde 3-phosphate (R01068, EC 4.1.2.13). Catalysed by fructose 1,6-bisphosphate aldolase/phosphatase: QA636_31910; fructose-bisphosphate aldolase, class I: QA636_38470; fructose-bisphosphate aldolase, class II: fba (QA636_29130), fba (QA636_38465).

Further reactions
  2-Dehydro-3-deoxy-6-phospho-D-gluconate <=> D-Glyceraldehyde 3-phosphate + Pyruvate (R05605, EC 4.1.2.14). Catalysed by 2-dehydro-3-deoxyphosphogluconate aldolase / (4S)-4-hydroxy-2-oxoglutarate aldolase: eda (QA636_26345).
  D-Ribose 5-phosphate <=> 5-Phospho-alpha-D-ribose 1-diphosphate. ATP + D-Ribose 5-phosphate <=> AMP + 5-Phospho-alpha-D-ribose 1-diphosphate (R01049, EC 2.7.6.1). Catalysed by ribose-phosphate pyrophosphokinase: QA636_36925.
  2-Dehydro-3-deoxy-D-gluconate => 2-Dehydro-3-deoxy-6-phospho-D-gluconate. ATP + 2-Dehydro-3-deoxy-D-gluconate <=> ADP + 2-Dehydro-3-deoxy-6-phospho-D-gluconate (R01541, EC 2.7.1.45). Catalysed by 2-dehydro-3-deoxygluconokinase: QA636_26350.
  D-Xylulose 5-phosphate => D-Glyceraldehyde 3-phosphate. D-Xylulose 5-phosphate + Orthophosphate <=> Acetyl phosphate + D-Glyceraldehyde 3-phosphate + H2O (R01621, EC 4.1.2.9). Catalysed by xylulose-5-phosphate/fructose-6-phosphate phosphoketolase: QA636_22445.
  D-Fructose 6-phosphate <=> D-Fructose 1,6-bisphosphate. Diphosphate + D-Fructose 6-phosphate <=> Orthophosphate + D-Fructose 1,6-bisphosphate (R00764, EC 2.7.1.90). Catalysed by ATP-dependent phosphofructokinase / diphosphate-dependent phosphofructokinase: QA636_31915.
  D-Fructose 1,6-bisphosphate => D-Fructose 6-phosphate. D-Fructose 1,6-bisphosphate + H2O <=> D-Fructose 6-phosphate + Orthophosphate (R00762, EC 3.1.3.11). Catalysed by fructose 1,6-bisphosphate aldolase/phosphatase: QA636_31910; fructose-1,6-bisphosphatase I: QA636_29145; fructose-1,6-bisphosphatase II / sedoheptulose-1,7-bisphosphatase: glpX (QA636_23860).
  alpha-D-Glucose 6-phosphate <=> beta-D-Fructose 6-phosphate (R02740, EC 5.3.1.9). Catalysed by transaldolase / glucose-6-phosphate isomerase: QA636_12515.
  D-Gluconic acid => 6-Phospho-D-gluconate. ATP + D-Gluconic acid <=> ADP + 6-Phospho-D-gluconate (R01737, EC 2.7.1.12). Catalysed by gluconokinase: QA636_12495.
  D-Glycerate => 2-Phospho-D-glycerate. D-Glycerate + ATP <=> 2-Phospho-D-glycerate + ADP (R08572, EC 2.7.1.165). Catalysed by glycerate 2-kinase: QA636_28310, QA636_40385.
  D-Glucono-1,5-lactone => D-Gluconic acid. D-Glucono-1,5-lactone + H2O <=> D-Gluconic acid (R01519, EC 3.1.1.17). Catalysed by gluconolactonase: QA636_08750, QA636_09305, QA636_09735, QA636_30635, QA636_31255, QA636_31340.
  D-Ribose <=> D-Ribose 5-phosphate. ATP + D-Ribose <=> ADP + D-Ribose 5-phosphate (R01051, EC 2.7.1.15). Catalysed by ribokinase: rbsK (QA636_31205), QA636_32950.
  alpha-D-Ribose 1-phosphate <=> D-Ribose 5-phosphate (R01057, EC 5.4.2.2). Catalysed by phosphoglucomutase: pgm (QA636_10475); phosphomannomutase / phosphoglucomutase: QA636_03545.
  beta-D-Glucose <=> D-Glucono-1,5-lactone. beta-D-Glucose + NAD+ <=> D-Glucono-1,5-lactone + NADH + H+ (R01520, EC 1.1.1.47). Catalysed by glucose 1-dehydrogenase: QA636_09085.
  beta-D-Glucose <=> D-Glucono-1,5-lactone. beta-D-Glucose + NADP+ <=> D-Glucono-1,5-lactone + NADPH + H+ (R01521, EC 1.1.1.47). Catalysed by glucose 1-dehydrogenase: QA636_09085.
  2-Deoxy-D-ribose 5-phosphate <=> D-Glyceraldehyde 3-phosphate. 2-Deoxy-D-ribose 5-phosphate <=> D-Glyceraldehyde 3-phosphate + Acetaldehyde (R01066, EC 4.1.2.4). Catalysed by deoxyribose-phosphate aldolase: deoC (QA636_32965).
  Deoxyribose <=> 2-Deoxy-D-ribose 5-phosphate. 2-Deoxy-D-ribose 5-phosphate + ADP <=> Deoxyribose + ATP (R02750, EC 2.7.1.15). Catalysed by ribokinase: rbsK, QA636_32950.
  D-Glucose => D-Glucono-1,5-lactone. D-Glucose + Ubiquinone <=> D-Glucono-1,5-lactone + Ubiquinol (R06620, EC 1.1.5.2). Catalysed by quinoprotein glucose dehydrogenase: QA636_02380, QA636_11575, QA636_17155.
  D-Ribose 1,5-bisphosphate => 5-Phospho-alpha-D-ribose 1-diphosphate. D-Ribose 1,5-bisphosphate + ATP <=> 5-Phospho-alpha-D-ribose 1-diphosphate + ADP (R06836, EC 2.7.4.23). Catalysed by ribose 1,5-bisphosphokinase: phnN (QA636_32515).

This pathway is Pentose phosphate pathway - Bradyrhizobium brasilense CB627.
KEGG pathway bbra00030
Class: Metabolism > Carbohydrate metabolism

The pentose phosphate pathway is a process of glucose turnover that produces NADPH as reducing equivalents and pentoses as essential parts of nucleotides. There are two different phases in the pathway. One is irreversible oxidative phase in which glucose-6P is converted to ribulose-5P by oxidative decarboxylation, and NADPH is generated. The other is reversible non-oxidative phase in which phosphorylated sugars are interconverted to generate xylulose-5P, ribulose-5P, and ribose-5P. Phosphoribosyl pyrophosphate (PRPP) formed from ribose-5P is an activated compound used in the biosynthesis of histidine and purine/pyrimidine nucleotides. This pathway map also shows the Entner-Doudoroff pathway where 6-P-gluconate is dehydrated and then cleaved into pyruvate and glyceraldehyde-3P.

Modules complete in this genome
  Pentose phosphate pathway (Pentose phosphate cycle) (M00004)
  PRPP biosynthesis, ribose-5P => PRPP (M00005)
  Pentose phosphate pathway, oxidative phase, glucose-6P => ribulose-5P (M00006)
  Pentose phosphate pathway, non-oxidative phase, fructose-6P => ribose-5P (M00007)
